Organism: Psychrobacter aquaticus CMS 56. Proteins placed by automatic annotation (unreviewed entries).

Sub-pathway: prephenate from chorismate
Step 1 of 1: chorismate mutase (EC 5.4.99.5); prephenate dehydratase (EC 4.2.1.51). Genes: M917_0011 (U4TAD9)
  chorismate = prephenate [RHEA:13897]
  prephenate + H(+) = 3-phenylpyruvate + CO2 + H2O [RHEA:21648]

Pathway: prephenate biosynthesis (metabolic intermediate biosynthesis) in Psychrobacter aquaticus CMS 56.
